Galactose metabolism - Paracoccus tegillarcae
KEGG pathway paro00052
Organism: Paracoccus tegillarcae (Prokaryotes > Bacteria > Alphaproteobacteria > Paracoccus)
Derived from the reference map by orthology, which does not show that the pathway is active here.
Class: Metabolism > Carbohydrate metabolism

[Reactions]
* UDP-alpha-D-galactose <=> UDP-glucose. UDP-glucose <=> UDP-alpha-D-galactose (R00291, EC 5.1.3.2). Catalysed by UDP-glucose 4-epimerase: galE (CUV01_04315), galE (CUV01_16660).
* 2-Dehydro-3-deoxy-D-galactonate => 2-Dehydro-3-deoxy-6-phospho-D-galactonate. ATP + 2-Dehydro-3-deoxy-D-galactonate <=> ADP + 2-Dehydro-3-deoxy-6-phospho-D-galactonate (R03387, EC 2.7.1.58). Catalysed by 2-dehydro-3-deoxygalactonokinase: CUV01_04515.
* 2-Dehydro-3-deoxy-6-phospho-D-galactonate => D-Glyceraldehyde 3-phosphate. 2-Dehydro-3-deoxy-6-phospho-D-galactonate <=> Pyruvate + D-Glyceraldehyde 3-phosphate (R01064, EC 4.1.2.21). Catalysed by 2-dehydro-3-deoxyphosphogalactonate aldolase: CUV01_04510.
* Galactitol => D-Tagatose. Galactitol + NAD+ <=> D-Tagatose + NADH + H+ (R02928, EC 1.1.1.16). Catalysed by galactitol 2-dehydrogenase / sorbitol dehydrogenase: CUV01_05875.
* D-Tagatose 6-phosphate <=> D-Tagatose 1,6-bisphosphate. D-Tagatose 6-phosphate + ATP <=> D-Tagatose 1,6-bisphosphate + ADP (R03236, EC 2.7.1.11). Catalysed by 6-phosphofructokinase 2: CUV01_05525.
* D-Tagatose 6-phosphate <=> D-Tagatose 1,6-bisphosphate. CTP + D-Tagatose 6-phosphate <=> CDP + D-Tagatose 1,6-bisphosphate (R03237, EC 2.7.1.11). Catalysed by 6-phosphofructokinase 2: CUV01_05525.
* D-Tagatose 6-phosphate <=> D-Tagatose 1,6-bisphosphate. UTP + D-Tagatose 6-phosphate <=> UDP + D-Tagatose 1,6-bisphosphate (R03238, EC 2.7.1.11). Catalysed by 6-phosphofructokinase 2: CUV01_05525.
* D-Tagatose 6-phosphate <=> D-Tagatose 1,6-bisphosphate. ITP + D-Tagatose 6-phosphate <=> IDP + D-Tagatose 1,6-bisphosphate (R03239, EC 2.7.1.11). Catalysed by 6-phosphofructokinase 2: CUV01_05525.
* alpha-D-Glucose <=> alpha-D-Glucose 6-phosphate. ATP + alpha-D-Glucose <=> ADP + alpha-D-Glucose 6-phosphate (R01786, EC 2.7.1.2). Catalysed by glucokinase: CUV01_06470, CUV01_07170.
* Sucrose => D-Glucose + D-Fructose. Sucrose + H2O <=> D-Fructose + D-Glucose (R00801, EC 3.2.1.20). Catalysed by alpha-glucosidase: CUV01_07620, CUV01_08720.
* D-Glucose 1-phosphate <=> UDP-glucose. UTP + D-Glucose 1-phosphate <=> Diphosphate + UDP-glucose (R00289, EC 2.7.7.9). Catalysed by UTP--glucose-1-phosphate uridylyltransferase: CUV01_04320, CUV01_06355.
* D-Glucose 1-phosphate <=> alpha-D-Glucose 6-phosphate (R00959, EC 5.4.2.2). Catalysed by phosphoglucomutase: CUV01_08745.
